Organism: Candidatus Accumulibacter aalborgensis. Proteins placed by automatic annotation (unreviewed entries).

Sub-pathway: GDP-L-fucose from GDP-alpha-D-mannose
Step 2 of 2: GDP-L-fucose synthase (EC 1.1.1.271). Genes: fcl (ACCAA_270127, A0A1A8XML2)
  GDP-beta-L-fucose + NADP(+) = GDP-4-dehydro-alpha-D-rhamnose + NADPH + H(+) [RHEA:18885]

Pathway: GDP-L-fucose biosynthesis via de novo pathway (nucleotide-sugar biosynthesis) in Candidatus Accumulibacter aalborgensis.
